Glycerophospholipid metabolism in Desulfoglaeba alkanexedens ALDC

Class: Membrane lipid metabolism. Proteins placed by automatic annotation (unreviewed entries).

Member: glycerol-3-phosphate dehydrogenase [NAD(P)(+)] (EC 1.1.1.94); glycerol-3-phosphate dehydrogenase (NAD(+)) (EC 1.1.1.8). Genes: gpsA (FDQ92_07460, A0A4P8L5H5)
  sn-glycerol 3-phosphate + NAD(+) = dihydroxyacetone phosphate + NADH + H(+) [RHEA:11092]
  sn-glycerol 3-phosphate + NADP(+) = dihydroxyacetone phosphate + NADPH + H(+) [RHEA:11096]
